A KEGG organism pathway
Organism: Erwinia sp. E602 (Prokaryotes > Bacteria > Enterobacteria > Erwinia)
The steps and any description are KEGG's general ones. This genome's genes are matched to them by orthology.

[Reaction sequence 1]
1) Catechol => cis,cis-Muconate. Catechol + Oxygen <=> cis,cis-Muconate (R00817, EC 1.13.11.1). Catalysed by catechol 1,2-dioxygenase: catA (GKQ23_14590).
2) cis,cis-Muconate <=> (S)-5-Oxo-2,5-dihydrofuran-2-acetate (R06989, EC 5.5.1.1). Catalysed by muconate cycloisomerase: GKQ23_14600.
3) (S)-5-Oxo-2,5-dihydrofuran-2-acetate <=> 2-Oxo-2,3-dihydrofuran-5-acetate (R06990, EC 5.3.3.4). Catalysed by muconolactone D-isomerase: catC (GKQ23_14595).
4) 2-Oxo-2,3-dihydrofuran-5-acetate => 3-Oxoadipate. 2-Oxo-2,3-dihydrofuran-5-acetate + H2O <=> 3-Oxoadipate (R02991, EC 3.1.1.24). Catalysed by 3-oxoadipate enol-lactonase: pcaD (GKQ23_14625).

[Further reactions]
  Cyclohexane-1-carboxylate => trans-4-Hydroxycyclohexanecarboxylate. Cyclohexane-1-carboxylate + 2 Reduced ferredoxin + Oxygen + 2 H+ <=> trans-4-Hydroxycyclohexanecarboxylate + 2 Oxidized ferredoxin + H2O (R13327, EC 1.14.15.40). Catalysed by 3-phenylpropionate/trans-cinnamate dioxygenase ferredoxin reductase component: GKQ23_05190.
  2-Hydroxymuconate <=> gamma-Oxalocrotonate (R03966, EC 5.3.2.6). Catalysed by 4-oxalocrotonate tautomerase: GKQ23_21875.
  3-Oxoadipate => 3-Oxoadipyl-CoA. Succinyl-CoA + 3-Oxoadipate <=> Succinate + 3-Oxoadipyl-CoA (R02990, EC 2.8.3.6). Catalysed by 3-oxoadipate CoA-transferase, alpha subunit: GKQ23_14610; 3-oxoadipate CoA-transferase, beta subunit: GKQ23_14615.
  3-Oxoadipyl-CoA => Succinyl-CoA + Acetyl-CoA. Succinyl-CoA + Acetyl-CoA <=> CoA + 3-Oxoadipyl-CoA (R00829, EC 2.3.1.16, 2.3.1.174). Catalysed by acetyl-CoA acyltransferase: fadI (GKQ23_07935), fadA (GKQ23_22300); 3-oxoadipyl-CoA thiolase: pcaF (GKQ23_14620).
  2-Carboxy-2,5-dihydro-5-oxofuran-2-acetate <=> 2-Oxo-2,3-dihydrofuran-5-acetate. 2-Carboxy-2,5-dihydro-5-oxofuran-2-acetate <=> 2-Oxo-2,3-dihydrofuran-5-acetate + CO2 (R03470, EC 4.1.1.44). Catalysed by 4-carboxymuconolactone decarboxylase: GKQ23_19810.
  3-Hydroxypimeloyl-CoA => 3-Oxopimeloyl-CoA. 3-Hydroxypimeloyl-CoA + NAD+ <=> 3-Oxopimeloyl-CoA + NADH + H+ (R05305, EC 1.1.1.35). Catalysed by 3-hydroxyacyl-CoA dehydrogenase / enoyl-CoA hydratase / 3-hydroxybutyryl-CoA epimerase: fadJ (GKQ23_07940); 3-hydroxyacyl-CoA dehydrogenase / enoyl-CoA hydratase / 3-hydroxybutyryl-CoA epimerase / enoyl-CoA isomerase: fadB (GKQ23_22295); 3-hydroxyacyl-CoA dehydrogenase: GKQ23_15985.
  3-Oxopimeloyl-CoA => Glutaryl-CoA. 3-Oxopimeloyl-CoA + CoA <=> Glutaryl-CoA + Acetyl-CoA (R05586, EC 2.3.1.16). Catalysed by acetyl-CoA acyltransferase: fadI, fadA.
  Crotonoyl-CoA => (S)-3-Hydroxybutanoyl-CoA. (S)-3-Hydroxybutanoyl-CoA <=> Crotonoyl-CoA + H2O (R03026, EC 4.2.1.17). Catalysed by 3-hydroxyacyl-CoA dehydrogenase / enoyl-CoA hydratase / 3-hydroxybutyryl-CoA epimerase: fadJ; 3-hydroxyacyl-CoA dehydrogenase / enoyl-CoA hydratase / 3-hydroxybutyryl-CoA epimerase / enoyl-CoA isomerase: fadB.
  Acetoacetyl-CoA => Acetyl-CoA. 2 Acetyl-CoA <=> CoA + Acetoacetyl-CoA (R00238, EC 2.3.1.16, 2.3.1.9). Catalysed by acetyl-CoA C-acetyltransferase: GKQ23_19700, GKQ23_21860; acetyl-CoA acyltransferase: fadI, fadA.
  (1R,6S)-1,6-Dihydroxycyclohexa-2,4-diene-1-carboxylate => Catechol. (1R,6S)-1,6-Dihydroxycyclohexa-2,4-diene-1-carboxylate + NAD+ <=> Catechol + NADH + CO2 + H+ (R00813, EC 1.3.1.25). Catalysed by dihydroxycyclohexadiene carboxylate dehydrogenase: GKQ23_02185.

The pathway described above: Benzoate degradation - Erwinia sp. E602
KEGG pathway erwe00362
Class: Metabolism > Xenobiotics biodegradation and metabolism

[Modules complete in this genome]
  Catechol ortho-cleavage, catechol => 3-oxoadipate (M00568)
